# Cellular respiration > tricarboxylic acid cycle > succinate dehydrogenase complex > components > membrane-anchor component SDH4

Organism: Physcomitrium patens
Source: MapMan bin assignment (MapMan store resource 542)

Genes assigned to this bin (1):
- q1xgc0|q1xgc0_phypa

Identifier: 2.3.6.1.4
Parent bin: Cellular respiration > tricarboxylic acid cycle > succinate dehydrogenase complex > components
